A KEGG organism pathway
Organism: Pigmentibacter ruber GTC16762
Projected from a reference pathway through KEGG orthologs, so not all of it need apply to this organism.
Only part of this genome's gene assignments is listed here.

Reactions:
Phenylpyruvate <=> L-Phenylalanine. L-Phenylalanine + 2-Oxoglutarate <=> Phenylpyruvate + L-Glutamate (R00694, EC 2.6.1.9). Catalysed by histidinol-phosphate aminotransferase: hisC (GTC16762_12820).
3-(4-Hydroxyphenyl)pyruvate <=> L-Tyrosine. L-Tyrosine + 2-Oxoglutarate <=> 3-(4-Hydroxyphenyl)pyruvate + L-Glutamate (R00734, EC 2.6.1.9). Catalysed by histidinol-phosphate aminotransferase: hisC.

Name of this pathway: Phenylalanine, tyrosine and tryptophan biosynthesis - Pigmentibacter ruber GTC16762
KEGG pathway prur00400
Class: Metabolism > Amino acid metabolism
